Lipid IV(A) biosynthesis in Kangiella sediminilitoris

Class: Glycolipid biosynthesis. Proteins placed by automatic annotation (unreviewed entries).

Sub-pathway: lipid IV(A) from (3R)-3-hydroxytetradecanoyl-[acyl-carrier-protein] and UDP-N-acetyl-alpha-D-glucosamine
Step 2 of 6: UDP-3-O-acyl-N-acetylglucosamine deacetylase (EC 3.5.1.108). Genes: lpxC (KS2013_1750, A0A1B3BCC5)
  a UDP-3-O-[(3R)-3-hydroxyacyl]-N-acetyl-alpha-D-glucosamine + H2O = a UDP-3-O-[(3R)-3-hydroxyacyl]-alpha-D-glucosamine + acetate [RHEA:67816]
Step 4 of 6: UDP-2,3-diacylglucosamine diphosphatase (EC 3.6.1.54). Genes: lpxH (KS2013_609, A0A1B3B964)
  UDP-2-N,3-O-bis[(3R)-3-hydroxytetradecanoyl]-alpha-D-glucosamine + H2O = 2-N,3-O-bis[(3R)-3-hydroxytetradecanoyl]-alpha-D-glucosaminyl 1-phosphate + UMP + 2 H(+) [RHEA:25213]
Step 6 of 6: tetraacyldisaccharide 4'-kinase (EC 2.7.1.130). Genes: lpxK (KS2013_1154, A0A1B3BAS8)
  a lipid A disaccharide + ATP = a lipid IVA + ADP + H(+) [RHEA:67840]
